Biosynthesis of type II polyketide products in Mycobacterium senriense
Subsystem of 2775496.3 (emmamglass/ProbioticsAndWomensHealth), a genome-scale metabolic model of Mycobacterium senriense. It holds 4 reactions and 3 genes.
The model file names no subsystems; reactions are grouped by the subsystem or pathway that their identifiers have in BiGG, VMH, KEGG or MetaCyc, so a group may be only a fragment of its pathway.
The model names genes by KEGG entries, such as sdv:BN159_2506. These are probably homologs, not this organism's own genes.

1. epsilon-rhodomycin-T acylhydrolase
   epsilon-Rhodomycin T + H2O <-> 15-Demethoxy-epsilon-rhodomycin + H+ + Methanol  (cytosol)
   Genes: ag:AAA83422

2. aclacinomycin N:oxygen oxidoreductase, EC 1.1.3.-, 1.1.3.45
   (1R,2R,4S)-2-ethyl-2,7-dihydroxy-1-(methoxycarbonyl)-6,11-dioxo-4-{[2,3,6-trideoxy-4-O-{2,6-dideoxy-4-O-[(2S,5S,6S)-5-hydroxy-6-methyltetrahydro-2H-pyran-2-yl]-alpha-L-lyxo-hexopyranosyl}-3-(dimethylammonio)-alpha-L-lyxo-hexopyranosyl]oxy}-1,2,3,4,6,11-hexahydrotetracen-5-olate + O2 -> (1R,2R,4S)-2-ethyl-2,7-dihydroxy-1-(methoxycarbonyl)-6,11-dioxo-4-{[2,3,6-trideoxy-4-O-{2,6-dideoxy-4-O-[(2R,6S)-6-methyl-5-oxotetrahydro-2H-pyran-2-yl]-alpha-L-lyxo-hexopyranosyl}-3-(dimethylammonio)-alpha-L-lyxo-hexopyranosyl]oxy}-1,2,3,4,6,11-hexahydrotetracen-5-olate + H2O2  (cytosol)
   Genes: ag:ABI15166

3. aclacinomycin A:oxygen oxidoreductase, EC 1.3.3.-, 1.3.3.14
   O2 + (1R,2R,4S)-2-ethyl-2,7-dihydroxy-1-(methoxycarbonyl)-6,11-dioxo-4-{[2,3,6-trideoxy-4-O-{2,6-dideoxy-4-O-[(2R,6S)-6-methyl-5-oxotetrahydro-2H-pyran-2-yl]-alpha-L-lyxo-hexopyranosyl}-3-(dimethylammonio)-alpha-L-lyxo-hexopyranosyl]oxy}-1,2,3,4,6,11-hexahydrotetracen-5-olate -> (1R,2R,4S)-2-ethyl-2,7-dihydroxy-1-(methoxycarbonyl)-6,11-dioxo-4-{[2,3,6-trideoxy-4-O-{2,6-dideoxy-4-O-[(2R,6S)-6-methyl-5-oxo-5,6-dihydro-2H-pyran-2-yl]-alpha-L-lyxo-hexopyranosyl}-3-(dimethylazaniumyl)-alpha-L-lyxo-hexopyranosyl]oxy}-1,2,3,4,6,11-hexahydrotetracen-5-olate + H2O2  (cytosol)
   Genes: ag:ABI15166

4. rxn04527
   (S)-DNPA + 2 H+ <-> 5-Deoxodihydrokalafungin  (cytosol)
   Genes: sdv:BN159_2506